Tetrahydrofolate interconversion in Nitrincola lacisaponensis

Class: One-carbon metabolism. Proteins placed by automatic annotation (unreviewed entries).

Member: glycine hydroxymethyltransferase (EC 2.1.2.1). Genes: glyA (ADINL_0336, A0A063Y4K3), glyA (ADINL_1766, A0A063Y4M5)
  (6R)-5,10-methylene-5,6,7,8-tetrahydrofolate + glycine + H2O = (6S)-5,6,7,8-tetrahydrofolate + L-serine [RHEA:15481]
Member: methenyltetrahydrofolate cyclohydrolase (EC 3.5.4.9); methylenetetrahydrofolate dehydrogenase (NADP(+)) (EC 1.5.1.5). Genes: folD (ADINL_1631, A0A063Y2V4), folD (ADINL_0093, A0A063Y520)
  (6R)-5,10-methenyltetrahydrofolate + H2O = (6R)-10-formyltetrahydrofolate + H(+) [RHEA:23700]
  (6R)-5,10-methylene-5,6,7,8-tetrahydrofolate + NADP(+) = (6R)-5,10-methenyltetrahydrofolate + NADPH [RHEA:22812]
